Alpha-ribazole biosynthesis in Sandaracinus amylolyticus

Class: Nucleoside biosynthesis. Proteins placed by automatic annotation (unreviewed entries).

Sub-pathway: alpha-ribazole from 5,6-dimethylbenzimidazole
Step 1 of 2: nicotinate-nucleotide--dimethylbenzimidazole phosphoribosyltransferase (EC 2.4.2.21). Genes: DB32_005952 (A0A0F6YKE9)
  5,6-dimethylbenzimidazole + nicotinate beta-D-ribonucleotide = alpha-ribazole 5'-phosphate + nicotinate + H(+) [RHEA:11196]
